Organism: Lactuca sativa
Source: MapMan bin assignment (PLAZA 5.0)

Genes assigned to this bin (1):
- Lsat_1_v5_gn_2_5940

MapMan bin: Lipid metabolism > lipid degradation > fatty acid degradation > alternative beta-oxidation > monofunctional enoyl-CoA hydratase
Identifier: 5.7.3.3.1
Parent bin: Lipid metabolism > lipid degradation > fatty acid degradation > alternative beta-oxidation
